L-histidine biosynthesis in Roseicella frigidaeris

Class: Amino-acid biosynthesis. Proteins placed by automatic annotation (unreviewed entries).

Sub-pathway: L-histidine from 5-phospho-alpha-D-ribose 1-diphosphate
Step 1 of 9: ATP phosphoribosyltransferase (EC 2.4.2.17). Genes: hisG (DOO78_18745, A0A327M4M9)
  1-(5-phospho-beta-D-ribosyl)-ATP + diphosphate = 5-phospho-alpha-D-ribose 1-diphosphate + ATP [RHEA:18473]
Step 2 of 9: phosphoribosyl-ATP diphosphatase (EC 3.6.1.31). Genes: hisE (DOO78_16995, A0A327M444)
  1-(5-phospho-beta-D-ribosyl)-ATP + H2O = 1-(5-phospho-beta-D-ribosyl)-5'-AMP + diphosphate + H(+) [RHEA:22828]
Step 3 of 9: phosphoribosyl-AMP cyclohydrolase (EC 3.5.4.19); phosphoribosyl-ATP diphosphatase (EC 3.6.1.31). Genes: hisI (DOO78_10435, A0A327M973)
  1-(5-phospho-beta-D-ribosyl)-5'-AMP + H2O = 1-(5-phospho-beta-D-ribosyl)-5-[(5-phospho-beta-D-ribosylamino)methylideneamino]imidazole-4-carboxamide [RHEA:20049]
  1-(5-phospho-beta-D-ribosyl)-ATP + H2O = 1-(5-phospho-beta-D-ribosyl)-5'-AMP + diphosphate + H(+) [RHEA:22828]
Step 4 of 9: 1-(5-phosphoribosyl)-5-[(5-phosphoribosylamino)methylideneamino]imidazole-4-carboxamide isomerase (EC 5.3.1.16). Genes: hisA (DOO78_17025, A0A327M5S2)
  1-(5-phospho-beta-D-ribosyl)-5-[(5-phospho-beta-D-ribosylamino)methylideneamino]imidazole-4-carboxamide = 5-[(5-phospho-1-deoxy-D-ribulos-1-ylimino)methylamino]-1-(5-phospho-beta-D-ribosyl)imidazole-4-carboxamide [RHEA:15469]
Step 5 of 9: imidazole glycerol-phosphate synthase (EC 4.3.2.10). Genes: hisF (DOO78_17000, A0A327M368)
  5-[(5-phospho-1-deoxy-D-ribulos-1-ylimino)methylamino]-1-(5-phospho-beta-D-ribosyl)imidazole-4-carboxamide + L-glutamine = D-erythro-1-(imidazol-4-yl)glycerol 3-phosphate + 5-amino-1-(5-phospho-beta-D-ribosyl)imidazole-4-carboxamide + L-glutamate + H(+) [RHEA:24793]
Step 5 of 9: imidazole glycerol-phosphate synthase (EC 4.3.2.10); glutaminase (EC 3.5.1.2). Genes: hisH (DOO78_17035, A0A327M5W8)
  5-[(5-phospho-1-deoxy-D-ribulos-1-ylimino)methylamino]-1-(5-phospho-beta-D-ribosyl)imidazole-4-carboxamide + L-glutamine = D-erythro-1-(imidazol-4-yl)glycerol 3-phosphate + 5-amino-1-(5-phospho-beta-D-ribosyl)imidazole-4-carboxamide + L-glutamate + H(+) [RHEA:24793]
  L-glutamine + H2O = L-glutamate + NH4(+) [RHEA:15889]
Step 6 of 9: imidazoleglycerol-phosphate dehydratase (EC 4.2.1.19). Genes: hisB (DOO78_17045, A0A327MC18)
  D-erythro-1-(imidazol-4-yl)glycerol 3-phosphate = 3-(imidazol-4-yl)-2-oxopropyl phosphate + H2O [RHEA:11040]
Step 7 of 9: histidinol-phosphate transaminase (EC 2.6.1.9). Genes: hisC (DOO78_02575, A0A327MDG2)
  L-histidinol phosphate + 2-oxoglutarate = 3-(imidazol-4-yl)-2-oxopropyl phosphate + L-glutamate [RHEA:23744]
Step 9 of 9: histidinol dehydrogenase (EC 1.1.1.23). Genes: hisD (DOO78_18750, A0A327MBA2)
  L-histidinol + 2 NAD(+) + H2O = L-histidine + 2 NADH + 3 H(+) [RHEA:20641]

Not placed at a step:
Other members. Genes: hisZ (DOO78_14485, A0A327M7A3)
